FMN biosynthesis in Nocardia speluncae

Class: Cofactor biosynthesis. Proteins placed by automatic annotation (unreviewed entries).

Sub-pathway: FMN from riboflavin (ATP route)
Step 1 of 1: riboflavin kinase (EC 2.7.1.26); FAD synthase (EC 2.7.7.2). Genes: HGA13_33380 (A0A846XPL4)
  riboflavin + ATP = FMN + ADP + H(+) [RHEA:14357]
  FMN + ATP + H(+) = FAD + diphosphate [RHEA:17237]
